Ribosome - Klebsiella variicola DSM 15968
KEGG pathway kvq03010
Organism: Klebsiella variicola DSM 15968 (Prokaryotes > Bacteria > Enterobacteria > Klebsiella)
Genes are placed on KEGG's reference pathway by orthology. The organism may not use every step.
Class: Genetic Information Processing > Translation

[Genes]
SP68_08640: 16S ribosomal RNA [K01977]
SP68_12555: 16S ribosomal RNA [K01977]
SP68_14920: 16S ribosomal RNA [K01977]
SP68_15410: 16S ribosomal RNA [K01977]
SP68_15850: 16S ribosomal RNA [K01977]
SP68_16065: 16S ribosomal RNA [K01977]
SP68_17735: 16S ribosomal RNA [K01977]
SP68_19545: 16S ribosomal RNA [K01977]
SP68_08630: 23S ribosomal RNA [K01980]
SP68_12550: 23S ribosomal RNA [K01980]
SP68_14930: 23S ribosomal RNA [K01980]
SP68_15425: 23S ribosomal RNA [K01980]
SP68_15865: 23S ribosomal RNA [K01980]
SP68_16075: 23S ribosomal RNA [K01980]
SP68_17745: 23S ribosomal RNA [K01980]
SP68_19560: 23S ribosomal RNA [K01980]
rrf (SP68_08625): 5S ribosomal RNA [K01985]
rrf (SP68_12535): 5S ribosomal RNA [K01985]
rrf (SP68_12545): 5S ribosomal RNA [K01985]
rrf (SP68_14935): 5S ribosomal RNA [K01985]
rrf (SP68_15430): 5S ribosomal RNA [K01985]
rrf (SP68_15870): 5S ribosomal RNA [K01985]
rrf (SP68_16080): 5S ribosomal RNA [K01985]
rrf (SP68_17750): 5S ribosomal RNA [K01985]
rrf (SP68_19565): 5S ribosomal RNA [K01985]
SP68_23255: 30S ribosomal protein S1 [K02945]
SP68_19380: 30S ribosomal protein S2 [K02967]
SP68_12720: 30S ribosomal protein S3 [K02982]
SP68_12640: 30S ribosomal protein S4 [K02986]
SP68_12665: 30S ribosomal protein S5 [K02988]
SP68_17075: 30S ribosomal protein S6 [K02990]
SP68_12780: 30S ribosomal protein S7 [K02992]
SP68_12680: 30S ribosomal protein S8 [K02994]
SP68_12300: 30S ribosomal protein S9 [K02996]
SP68_12755: 30S ribosomal protein S10 [K02946]
SP68_12645: 30S ribosomal protein S11 [K02948]
SP68_12785: 30S ribosomal protein S12 [K02950]
SP68_12650: 30S ribosomal protein S13 [K02952]
rpsN (SP68_12685): 30S ribosomal protein S14 [K02954]
SP68_12020: 30S ribosomal protein S15 [K02956]
SP68_08730: 30S ribosomal protein S16 [K02959]
SP68_12705: 30S ribosomal protein S17 [K02961]
SP68_17085: 30S ribosomal protein S18 [K02963]
SP68_12730: 30S ribosomal protein S19 [K02965]
SP68_18525: 30S ribosomal protein S20 [K02968]
SP68_11425: 30S ribosomal protein S21 [K02970]
SP68_15930: 50S ribosomal protein L1 [K02863]
SP68_12735: 50S ribosomal protein L2 [K02886]
SP68_12750: 50S ribosomal protein L3 [K02906]
SP68_12745: 50S ribosomal protein L4 [K02926]
SP68_12690: 50S ribosomal protein L5 [K02931]
SP68_12675: 50S ribosomal protein L6 [K02933]
SP68_17090: 50S ribosomal protein L9 [K02939]
SP68_15935: 50S ribosomal protein L10 [K02864]
SP68_15925: 50S ribosomal protein L11 [K02867]
SP68_15940: 50S ribosomal protein L7/L12 [K02935]
SP68_12305: 50S ribosomal protein L13 [K02871]
SP68_12700: 50S ribosomal protein L14 [K02874]
SP68_12660: 50S ribosomal protein L15 [K02876]
SP68_12715: 50S ribosomal protein L16 [K02878]
SP68_12630: 50S ribosomal protein L17 [K02879]
SP68_12670: 50S ribosomal protein L18 [K02881]
SP68_08715: 50S ribosomal protein L19 [K02884]
SP68_04515: 50S ribosomal protein L20 [K02887]
SP68_12135: 50S ribosomal protein L21 [K02888]
SP68_12725: 50S ribosomal protein L22 [K02890]
SP68_12740: 50S ribosomal protein L23 [K02892]
SP68_12695: 50S ribosomal protein L24 [K02895]
SP68_07065: 50S ribosomal protein L25 [K02897]
SP68_12130: 50S ribosomal protein L27 [K02899]
SP68_14075: 50S ribosomal protein L28 [K02902]
SP68_12710: 50S ribosomal protein L29 [K02904]
SP68_15295: 50S ribosomal protein L31 [K02909]
SP68_20655: 50S ribosomal protein L31 [K02909]
SP68_23975: 50S ribosomal protein L32 [K02911]
SP68_14070: 50S ribosomal protein L33 [K02913]
SP68_04520: 50S ribosomal protein L35 [K02916]
SP68_20660: 50S ribosomal protein L36 [K02919]
